Organism: Lactuca sativa
Source: LettuceCyc enzyme list, placed on PMN pathways by enzyme name (computationally predicted pathway/genome database)

Reactions in order:
1. oxaloacetate + L-glutamate <=> L-aspartate + 2-oxoglutarate (EC 2.6.1.1)
   enzyme: aspartate transaminase, encoded by LSAT_1_V5_GN_5_33281, LSAT_1_V5_GN_5_103541, LSAT_1_V5_GN_4_26660, LSAT_1_V5_GN_6_18741, LSAT_1_V5_GN_4_141381, LSAT_1_V5_GN_9_82681, LSAT_1_V5_GN_2_111381, LSAT_1_V5_GN_4_141440

Genes (8): LSAT_1_V5_GN_5_33281, LSAT_1_V5_GN_5_103541, LSAT_1_V5_GN_4_26660, LSAT_1_V5_GN_6_18741, LSAT_1_V5_GN_4_141381, LSAT_1_V5_GN_9_82681, LSAT_1_V5_GN_2_111381, LSAT_1_V5_GN_4_141440

The pathway described above is: L-aspartate biosynthesis

Identifier: ASPARTATESYN-PWY
Synonyms: L-aspartate biosynthesis and degradation
Pathway class: L-aspartate Biosynthesis
Part of: superpathway of L-threonine biosynthesis; superpathway of L-isoleucine biosynthesis I
Linked pathways: L-aspartate -> L-homoserine biosynthesis -> NAD de novo biosynthesis I (from aspartate) -> Amino Acid Biosynthesis -> phosphopantothenate biosynthesis I; oxaloacetate -> TCA cycle I (prokaryotic)
Evidence in the reference record: experimental

Summary (from the reference record of this pathway):
In addition to be a building block for protein synthesis, aspartate, along with glutamate, glutamine, and asparagine are used to transport nitrogen through out the plant, and they represent 70% total free amino acids in Arabidopsis. Nitrogen is first assimilated from the soil into glutamine and glutamate via glutamine synthetase and glutamate synthase, and later into aspartate and asparagine via aspartate aminotransferase and asparagine synthetase. There are six genes in Arabidopsis that encode aspartate aminotransferase, two for the cytosolic isoform (ASP2 and ASP4), two (ASP5 and AtAAT) for the chloroplast, one (ASP1) for mitochondrial, and one (ASP3) for peroxisomal. ASP2 encodes the major cytosolic isoform. It is responsible for synthesizing the bulk of aspartate in the light, which supplies the precursor for asparagine synthesis in the dark[PMID 12068109]. The chloroplast, mitochondrial and peroxisomal isoforms, along with malate dehydrogenase, are predicted to be involved in shuttling reducing powers (NADH) between subcellular compartments via the malate-aspartate shuttle[PMID 16623902].
